Glycerophospholipid metabolism in Pseudomonas rhizosphaerae DSM 16299
Subsystem of EMBL GEMs Pseudomonas rhizosphaerae DSM 16299, a genome-scale metabolic model of Pseudomonas rhizosphaerae DSM 16299. It holds 118 reactions and 21 genes.
The model file names no subsystems; reactions are grouped by the subsystem or pathway that their identifiers have in BiGG, VMH, KEGG or MetaCyc, so a group may be only a fragment of its pathway.

1. 2-acyl-glycerophospho-ethanolamine acyltransferase (n-C14:0) (2AGPEAT140)
   2-Acyl-sn-glycero-3-phosphoethanolamine (n-C14:0) + ATP + Tetradecanoate (n-C14:0) → AMP + Phosphatidylethanolamine (ditetradecanoyl, n-C14:0) + Diphosphate  (cytosol)
   Genes: WP_052393520.1

2. 2-acyl-glycerophospho-ethanolamine acyltransferase (n-C14:1) (2AGPEAT141)
   2-Acyl-sn-glycero-3-phosphoethanolamine (n-C14:1) + ATP + Tetradecenoate (n-C14:1) → AMP + Phosphatidylethanolamine (ditetradec-7-enoyl, n-C14:1) + Diphosphate  (cytosol)
   Genes: WP_052393520.1

3. Acyl-(acyl carrier protein):phosphate acyltransferase (C12:0) (ACPPAT120)
   Dodecanoyl-ACP (n-C12:0ACP) + H+ + Phosphate → Acyl carrier protein + Dodecanoly-phosphate (n-C12:0)  (cytosol)
   Genes: WP_043185221.1 and WP_084139694.1

4. Acyl-phosphate:glycerol-3-phosphate acyltransferase (C12:0) (APG3PAT120)
   Dodecanoly-phosphate (n-C12:0) + Glycerol 3-phosphate → 1-dodecanoyl-sn-glycerol 3-phosphate + H+ + Phosphate  (cytosol)
   Genes: WP_043192458.1

5. 1-tetradecanoyl-sn-glycerol 3-phosphate O-acyltransferase (n-C12:0) (AGPAT120), EC 2.3.1.51
   1-dodecanoyl-sn-glycerol 3-phosphate + Dodecanoyl-ACP (n-C12:0ACP) → Acyl carrier protein + 1,2-didodecanoyl-sn-glycerol 3-phosphate  (cytosol)
   Genes: WP_043186929.1 or WP_043192000.1

6. CDP-diacylglycerol synthetase (n-C12:0) (DASYN120), EC 2.7.7.41
   CTP + H+ + 1,2-didodecanoyl-sn-glycerol 3-phosphate → CDP-1,2-didodecanoylglycerol + Diphosphate  (cytosol)
   Genes: WP_043185091.1

7. Phosphatidylglycerol synthase (n-C12:0) (PGSA120), EC 2.7.8.5
   CDP-1,2-didodecanoylglycerol + Glycerol 3-phosphate → CMP + H+ + Phosphatidylglycerophosphate (didodecanoyl, n-C12:0)  (cytosol)
   Genes: WP_043190446.1

8. Phosphatidylglycerol phosphate phosphatase (n-C14:0) (PGPP120), EC 3.1.3.27
   H2O + Phosphatidylglycerophosphate (didodecanoyl, n-C12:0) → Phosphatidylglycerol (didodecanoyl, n-C12:0) + Phosphate  (cytosol)
   Genes: WP_043192588.1

9. Phosphatidylserine syntase (n-C12:0) (PSSA120), EC 2.7.8.8
   CDP-1,2-didodecanoylglycerol + L-Serine → CMP + H+ + Phosphatidylserine (didodecanoyl, n-C12:0)  (cytosol)
   Genes: WP_043190694.1

10. Phosphatidylserine decarboxylase (n-C12:0) (PSD120), EC 4.1.1.65
   H+ + Phosphatidylserine (didodecanoyl, n-C12:0) → CO2 + Phosphatidylethanolamine (didodecanoyl, n-C12:0)  (cytosol)
   Genes: WP_052393433.1

11. Phosphatidate phosphatase (n-C12:0) (PAPA120)
   H2O + 1,2-didodecanoyl-sn-glycerol 3-phosphate → 1,2-Diacyl-sn-glycerol (didodecanoyl, n-C12:0) + Phosphate  (cytosol)

12. Diacylglycerol kinase (n-C12:0) (DAGK120)
   1,2-Diacyl-sn-glycerol (didodecanoyl, n-C12:0) + ATP → ADP + H+ + 1,2-didodecanoyl-sn-glycerol 3-phosphate  (cytosol)
   Genes: WP_043185166.1

13. Acyl-(acyl carrier protein):phosphate acyltransferase (C14:0) (ACPPAT140)
   H+ + Myristoyl-ACP (n-C14:0ACP) + Phosphate → Acyl carrier protein + Tetradecanoyl-phosphate (n-C14:0)  (cytosol)
   Genes: WP_043185221.1 and WP_084139694.1

14. Acyl-phosphate:glycerol-3-phosphate acyltransferase (C14:0) (APG3PAT140)
   Glycerol 3-phosphate + Tetradecanoyl-phosphate (n-C14:0) → 1-tetradecanoyl-sn-glycerol 3-phosphate + H+ + Phosphate  (cytosol)
   Genes: WP_043192458.1

15. 1-tetradecanoyl-sn-glycerol 3-phosphate O-acyltransferase (n-C14:0) (AGPAT140), EC 2.3.1.51
   1-tetradecanoyl-sn-glycerol 3-phosphate + Myristoyl-ACP (n-C14:0ACP) → Acyl carrier protein + 1,2-ditetradecanoyl-sn-glycerol 3-phosphate  (cytosol)
   Genes: WP_043192000.1

16. CDP-diacylglycerol synthetase (n-C14:0) (DASYN140), EC 2.7.7.41
   CTP + H+ + 1,2-ditetradecanoyl-sn-glycerol 3-phosphate → CDP-1,2-ditetradecanoylglycerol + Diphosphate  (cytosol)

17. Phosphatidylglycerol synthase (n-C14:0) (PGSA140)
   CDP-1,2-ditetradecanoylglycerol + Glycerol 3-phosphate → CMP + H+ + Phosphatidylglycerophosphate (ditetradecanoyl, n-C14:0)  (cytosol)

18. Phosphatidylglycerol phosphate phosphatase (n-C14:0) (PGPP140)
   H2O + Phosphatidylglycerophosphate (ditetradecanoyl, n-C14:0) → Phosphatidylglycerol (ditetradecanoyl, n-C14:0) + Phosphate  (cytosol)

19. Phosphatidate phosphatase (n-C14:0) (PAPA140)
   H2O + 1,2-ditetradecanoyl-sn-glycerol 3-phosphate → 1,2-Diacyl-sn-glycerol (ditetradecanoyl, n-C14:0) + Phosphate  (cytosol)

20. Diacylglycerol kinase (n-C14:0) (DAGK140)
   1,2-Diacyl-sn-glycerol (ditetradecanoyl, n-C14:0) + ATP → ADP + H+ + 1,2-ditetradecanoyl-sn-glycerol 3-phosphate  (cytosol)
   Genes: WP_043185166.1

21. Acyl-(acyl carrier protein):phosphate acyltransferase (C14:1) (ACPPAT141)
   H+ + Phosphate + Cis-tetradec-7-enoyl-[acyl-carrier protein] (n-C14:1) → Acyl carrier protein + Tetradecanoyl-phosphate (n-C14:1)  (cytosol)
   Genes: WP_043185221.1 and WP_084139694.1

22. Acyl-phosphate:glycerol-3-phosphate acyltransferase (C14:1) (APG3PAT141)
   Glycerol 3-phosphate + Tetradecanoyl-phosphate (n-C14:1) → 1-tetradec-7-enoyl-sn-glycerol 3-phosphate + H+ + Phosphate  (cytosol)
   Genes: WP_043192458.1

23. 1-tetradec-7-enoyl-sn-glycerol 3-phosphate O-acyltransferase (n-C14:1) (AGPAT141), EC 2.3.1.51
   1-tetradec-7-enoyl-sn-glycerol 3-phosphate + Cis-tetradec-7-enoyl-[acyl-carrier protein] (n-C14:1) → Acyl carrier protein + 1,2-ditetradec-7-enoyl-sn-glycerol 3-phosphate  (cytosol)
   Genes: WP_043192000.1

24. CDP-diacylglycerol synthetase (n-C14:1) (DASYN141), EC 2.7.7.41
   CTP + H+ + 1,2-ditetradec-7-enoyl-sn-glycerol 3-phosphate → CDP-1,2-ditetradec-7-enoylglycerol + Diphosphate  (cytosol)

25. Phosphatidylglycerol synthase (n-C14:1) (PGSA141)
   CDP-1,2-ditetradec-7-enoylglycerol + Glycerol 3-phosphate → CMP + H+ + Phosphatidylglycerophosphate (ditetradec-7-enoyl, n-C14:1)  (cytosol)

26. Phosphatidylglycerol phosphate phosphatase (n-C14:1) (PGPP141)
   H2O + Phosphatidylglycerophosphate (ditetradec-7-enoyl, n-C14:1) → Phosphatidylglycerol (ditetradec-7-enoyl, n-C14:1) + Phosphate  (cytosol)

27. Phosphatidate phosphatase (n-C14:1) (PAPA141)
   H2O + 1,2-ditetradec-7-enoyl-sn-glycerol 3-phosphate → 1,2-Diacyl-sn-glycerol (ditetradec-7-enoyl, n-C14:1) + Phosphate  (cytosol)

28. Diacylglycerol kinase (n-C14:1) (DAGK141)
   1,2-Diacyl-sn-glycerol (ditetradec-7-enoyl, n-C14:1) + ATP → ADP + H+ + 1,2-ditetradec-7-enoyl-sn-glycerol 3-phosphate  (cytosol)
   Genes: WP_043185166.1

29. Acyl-(acyl carrier protein):phosphate acyltransferase (C16:0) (ACPPAT160)
   H+ + Palmitoyl-ACP (n-C16:0ACP) + Phosphate → Acyl carrier protein + Hexadecanoyl-phosphate (n-C16:0)  (cytosol)
   Genes: WP_043185221.1 and WP_084139694.1

30. Acyl-phosphate:glycerol-3-phosphate acyltransferase (C16:0) (APG3PAT160)
   Glycerol 3-phosphate + Hexadecanoyl-phosphate (n-C16:0) → 1-hexadecanoyl-sn-glycerol 3-phosphate + H+ + Phosphate  (cytosol)
   Genes: WP_043192458.1

31. 1-hexadecanoyl-sn-glycerol 3-phosphate O-acyltransferase (n-C16:0) (AGPAT160), EC 2.3.1.51
   1-hexadecanoyl-sn-glycerol 3-phosphate + Palmitoyl-ACP (n-C16:0ACP) → Acyl carrier protein + 1,2-dihexadecanoyl-sn-glycerol 3-phosphate  (cytosol)
   Genes: WP_043186929.1 or WP_043192000.1

32. CDP-diacylglycerol synthetase (n-C16:0) (DASYN160), EC 2.7.7.41
   CTP + H+ + 1,2-dihexadecanoyl-sn-glycerol 3-phosphate → CDP-1,2-dihexadecanoylglycerol + Diphosphate  (cytosol)
   Genes: WP_043185091.1

33. Phosphatidylglycerol synthase (n-C16:0) (PGSA160), EC 2.7.8.5
   CDP-1,2-dihexadecanoylglycerol + Glycerol 3-phosphate → CMP + H+ + Phosphatidylglycerophosphate (dihexadecanoyl, n-C16:0)  (cytosol)
   Genes: WP_043190446.1

34. Phosphatidylglycerol phosphate phosphatase (n-C16:0) (PGPP160), EC 3.1.3.27
   H2O + Phosphatidylglycerophosphate (dihexadecanoyl, n-C16:0) → Phosphatidylglycerol (dihexadecanoyl, n-C16:0) + Phosphate  (cytosol)
   Genes: WP_043192588.1

35. Phosphatidylserine syntase (n-C16:0) (PSSA160), EC 2.7.8.8
   CDP-1,2-dihexadecanoylglycerol + L-Serine → CMP + H+ + Phosphatidylserine (dihexadecanoyl, n-C16:0)  (cytosol)
   Genes: WP_043190694.1

36. Phosphatidylserine decarboxylase (n-C16:0) (PSD160), EC 4.1.1.65
   H+ + Phosphatidylserine (dihexadecanoyl, n-C16:0) → CO2 + Phosphatidylethanolamine (dihexadecanoyl, n-C16:0)  (cytosol)
   Genes: WP_052393433.1

37. Phosphatidate phosphatase (n-C16:0) (PAPA160), EC 3.1.3.4
   H2O + 1,2-dihexadecanoyl-sn-glycerol 3-phosphate → 1,2-Diacyl-sn-glycerol (dihexadecanoyl, n-C16:0) + Phosphate  (cytosol)

38. Diacylglycerol kinase (n-C16:0) (DAGK160), EC 2.7.1.107
   1,2-Diacyl-sn-glycerol (dihexadecanoyl, n-C16:0) + ATP → ADP + H+ + 1,2-dihexadecanoyl-sn-glycerol 3-phosphate  (cytosol)
   Genes: WP_043185166.1

39. Acyl-(acyl carrier protein):phosphate acyltransferase (C16:1) (ACPPAT161)
   H+ + Cis-hexadec-9-enoyl-[acyl-carrier protein] (n-C16:1) + Phosphate → Acyl carrier protein + Hexadecanoyl-phosphate (n-C16:1)  (cytosol)
   Genes: WP_043185221.1 and WP_084139694.1

40. Acyl-phosphate:glycerol-3-phosphate acyltransferase (C16:1) (APG3PAT161)
   Glycerol 3-phosphate + Hexadecanoyl-phosphate (n-C16:1) → 1-hexadec-9-enoyl-sn-glycerol 3-phosphate + H+ + Phosphate  (cytosol)
   Genes: WP_043192458.1

41. 1-hexadec-7-enoyl-sn-glycerol 3-phosphate O-acyltransferase (n-C16:1) (AGPAT161), EC 2.3.1.51
   1-hexadec-9-enoyl-sn-glycerol 3-phosphate + Cis-hexadec-9-enoyl-[acyl-carrier protein] (n-C16:1) → Acyl carrier protein + 1,2-dihexadec-9-enoyl-sn-glycerol 3-phosphate  (cytosol)
   Genes: WP_043186929.1 or WP_043192000.1

42. CDP-diacylglycerol synthetase (n-C16:1) (DASYN161), EC 2.7.7.41
   CTP + H+ + 1,2-dihexadec-9-enoyl-sn-glycerol 3-phosphate → CDP-1,2-dihexadec-9-enoylglycerol + Diphosphate  (cytosol)
   Genes: WP_043185091.1

43. Phosphatidylglycerol synthase (n-C16:1) (PGSA161), EC 2.7.8.5
   CDP-1,2-dihexadec-9-enoylglycerol + Glycerol 3-phosphate → CMP + H+ + Phosphatidylglycerophosphate (dihexadec-9-enoyl, n-C16:1)  (cytosol)
   Genes: WP_043190446.1

44. Phosphatidylglycerol phosphate phosphatase (n-C16:1) (PGPP161), EC 3.1.3.27
   H2O + Phosphatidylglycerophosphate (dihexadec-9-enoyl, n-C16:1) → Phosphatidylglycerol (dihexadec-9-enoyl, n-C16:1) + Phosphate  (cytosol)
   Genes: WP_043192588.1

45. Phosphatidylserine syntase (n-C16:1) (PSSA161), EC 2.7.8.8
   CDP-1,2-dihexadec-9-enoylglycerol + L-Serine → CMP + H+ + Phosphatidylserine (dihexadec-9-enoyl, n-C16:1)  (cytosol)
   Genes: WP_043190694.1

46. Phosphatidylserine decarboxylase (n-C16:1) (PSD161), EC 4.1.1.65
   H+ + Phosphatidylserine (dihexadec-9-enoyl, n-C16:1) → CO2 + Phosphatidylethanolamine (dihexadec-9enoyl, n-C16:1)  (cytosol)
   Genes: WP_052393433.1

47. Acyl-(acyl carrier protein):phosphate acyltransferase (C18:0) (ACPPAT180)
   H+ + Octadecanoyl-ACP (n-C18:0ACP) + Phosphate → Acyl carrier protein + Octadecanoyl-phosphate (n-C18:0)  (cytosol)
   Genes: WP_043185221.1 and WP_084139694.1

48. Acyl-phosphate:glycerol-3-phosphate acyltransferase (C18:0) (APG3PAT180)
   Glycerol 3-phosphate + Octadecanoyl-phosphate (n-C18:0) → 1-octadecanoyl-sn-glycerol 3-phosphate + H+ + Phosphate  (cytosol)
   Genes: WP_043192458.1

49. 1-octadecanoyl-sn-glycerol 3-phosphate O-acyltransferase (n-C18:0) (AGPAT180), EC 2.3.1.51
   1-octadecanoyl-sn-glycerol 3-phosphate + Octadecanoyl-ACP (n-C18:0ACP) → Acyl carrier protein + 1,2-dioctadecanoyl-sn-glycerol 3-phosphate  (cytosol)
   Genes: WP_043186929.1 or WP_043192000.1

50. CDP-diacylglycerol synthetase (n-C18:0) (DASYN180), EC 2.7.7.41
   CTP + H+ + 1,2-dioctadecanoyl-sn-glycerol 3-phosphate → CDP-1,2-dioctadecanoylglycerol + Diphosphate  (cytosol)
   Genes: WP_043185091.1

51. Phosphatidylglycerol synthase (n-C18:0) (PGSA180), EC 2.7.8.5
   CDP-1,2-dioctadecanoylglycerol + Glycerol 3-phosphate → CMP + H+ + Phosphatidylglycerophosphate (dioctadecanoyl, n-C18:0)  (cytosol)
   Genes: WP_043190446.1

52. Phosphatidylglycerol phosphate phosphatase (n-C18:0) (PGPP180), EC 3.1.3.27
   H2O + Phosphatidylglycerophosphate (dioctadecanoyl, n-C18:0) → Phosphatidylglycerol (dioctadecanoyl, n-C18:0) + Phosphate  (cytosol)
   Genes: WP_043192588.1

53. Phosphatidylserine syntase (n-C18:0) (PSSA180), EC 2.7.8.8
   CDP-1,2-dioctadecanoylglycerol + L-Serine → CMP + H+ + Phosphatidylserine (dioctadecanoyl, n-C18:0)  (cytosol)
   Genes: WP_043190694.1

54. Phosphatidylserine decarboxylase (n-C18:0) (PSD180), EC 4.1.1.65
   H+ + Phosphatidylserine (dioctadecanoyl, n-C18:0) → CO2 + Phosphatidylethanolamine (dioctadecanoyl, n-C18:0)  (cytosol)
   Genes: WP_052393433.1

55. Phosphatidate phosphatase (n-C18:0) (PAPA180)
   H2O + 1,2-dioctadecanoyl-sn-glycerol 3-phosphate → 1,2-Diacyl-sn-glycerol (dioctadecanoyl, n-C18:0) + Phosphate  (cytosol)

56. Diacylglycerol kinase (n-C18:0) (DAGK180)
   1,2-Diacyl-sn-glycerol (dioctadecanoyl, n-C18:0) + ATP → ADP + H+ + 1,2-dioctadecanoyl-sn-glycerol 3-phosphate  (cytosol)
   Genes: WP_043185166.1

57. Acyl-(acyl carrier protein):phosphate acyltransferase (C18:1) (ACPPAT181)
   H+ + Cis-octadec-11-enoyl-[acyl-carrier protein] (n-C18:1) + Phosphate → Acyl carrier protein + Octadecanoyl-phosphate (n-C18:1)  (cytosol)
   Genes: WP_043185221.1 and WP_084139694.1

58. Acyl-phosphate:glycerol-3-phosphate acyltransferase (C18:1) (APG3PAT181)
   Glycerol 3-phosphate + Octadecanoyl-phosphate (n-C18:1) → 1-octadec-11-enoyl-sn-glycerol 3-phosphate + H+ + Phosphate  (cytosol)
   Genes: WP_043192458.1

59. 1-octadec-7-enoyl-sn-glycerol 3-phosphate O-acyltransferase (n-C18:1) (AGPAT181), EC 2.3.1.51
   1-octadec-11-enoyl-sn-glycerol 3-phosphate + Cis-octadec-11-enoyl-[acyl-carrier protein] (n-C18:1) → Acyl carrier protein + 1,2-dioctadec-11-enoyl-sn-glycerol 3-phosphate  (cytosol)
   Genes: WP_043186929.1 or WP_043192000.1

60. CDP-diacylglycerol synthetase (n-C18:1) (DASYN181), EC 2.7.7.41
   CTP + H+ + 1,2-dioctadec-11-enoyl-sn-glycerol 3-phosphate → CDP-1,2-dioctadec-11-enoylglycerol + Diphosphate  (cytosol)
   Genes: WP_043185091.1

61. Phosphatidylglycerol synthase (n-C18:1) (PGSA181), EC 2.7.8.5
   CDP-1,2-dioctadec-11-enoylglycerol + Glycerol 3-phosphate → CMP + H+ + Phosphatidylglycerophosphate (dioctadec-11-enoyl, n-C18:1)  (cytosol)
   Genes: WP_043190446.1

62. Phosphatidylglycerol phosphate phosphatase (n-C18:1) (PGPP181), EC 3.1.3.27
   H2O + Phosphatidylglycerophosphate (dioctadec-11-enoyl, n-C18:1) → Phosphatidylglycerol (dioctadec-11-enoyl, n-C18:1) + Phosphate  (cytosol)
   Genes: WP_043192588.1

63. Phosphatidylserine syntase (n-C18:1) (PSSA181), EC 2.7.8.8
   CDP-1,2-dioctadec-11-enoylglycerol + L-Serine → CMP + H+ + Phosphatidylserine (dioctadec-11-enoyl, n-C18:1)  (cytosol)
   Genes: WP_043190694.1

64. Phosphatidylserine decarboxylase (n-C18:1) (PSD181), EC 4.1.1.65
   H+ + Phosphatidylserine (dioctadec-11-enoyl, n-C18:1) → CO2 + Phosphatidylethanolamine (dioctadec-11-enoyl, n-C18:1)  (cytosol)
   Genes: WP_052393433.1

65. Diacylglycerol kinase (n-C16:1) (DAGK161)
   1,2-Diacyl-sn-glycerol (dihexadec-9-enoyl, n-C16:1) + ATP → ADP + H+ + 1,2-dihexadec-9-enoyl-sn-glycerol 3-phosphate  (cytosol)
   Genes: WP_043185166.1

66. Diacylglycerol kinase (n-C18:1) (DAGK181)
   1,2-Diacyl-sn-glycerol (dioctadec-11-enoyl, n-C18:1) + ATP → ADP + H+ + 1,2-dioctadec-11-enoyl-sn-glycerol 3-phosphate  (cytosol)
   Genes: WP_043185166.1

67. Glycerophosphodiester phosphodiesterase (Glycerophosphoglycerol) (GPDDA4), EC 3.1.4.46
   Glycerophosphoglycerol + H2O → Glycerol + Glycerol 3-phosphate + H+  (cytosol)
   Genes: WP_043187006.1 or WP_043190395.1

68. Glycerol-3-phosphate acyltransferase (C12:0) (G3PAT120), EC 2.3.1.15
   Dodecanoyl-ACP (n-C12:0ACP) + Glycerol 3-phosphate → 1-dodecanoyl-sn-glycerol 3-phosphate + Acyl carrier protein  (cytosol)
   Genes: WP_043193120.1

69. Glycerol-3-phosphate acyltransferase (C16:0) (G3PAT160), EC 2.3.1.15
   Glycerol 3-phosphate + Palmitoyl-ACP (n-C16:0ACP) → 1-hexadecanoyl-sn-glycerol 3-phosphate + Acyl carrier protein  (cytosol)
   Genes: WP_043193120.1

70. Glycerol-3-phosphate acyltransferase (C16:1) (G3PAT161), EC 2.3.1.15
   Glycerol 3-phosphate + Cis-hexadec-9-enoyl-[acyl-carrier protein] (n-C16:1) → 1-hexadec-9-enoyl-sn-glycerol 3-phosphate + Acyl carrier protein  (cytosol)
   Genes: WP_043193120.1

71. Glycerol-3-phosphate acyltransferase (C18:0) (G3PAT180), EC 2.3.1.15
   Glycerol 3-phosphate + Octadecanoyl-ACP (n-C18:0ACP) → 1-octadecanoyl-sn-glycerol 3-phosphate + Acyl carrier protein  (cytosol)
   Genes: WP_043193120.1

72. Glycerol-3-phosphate acyltransferase (C18:1) (G3PAT181), EC 2.3.1.15
   Glycerol 3-phosphate + Cis-octadec-11-enoyl-[acyl-carrier protein] (n-C18:1) → 1-octadec-11-enoyl-sn-glycerol 3-phosphate + Acyl carrier protein  (cytosol)
   Genes: WP_043193120.1

73. Lysophospholipase L2 (2-acylglycerophosphoethanolamine, n-C16:0) (LPLIPAL2E160), EC 3.1.1.5
   2-Acyl-sn-glycero-3-phosphoethanolamine (n-C16:0) + H2O → Sn-Glycero-3-phosphoethanolamine + H+ + Hexadecanoate (n-C16:0)  (cytosol)
   Genes: WP_043192291.1

74. Glycerophosphodiester phosphodiesterase (Glycerophosphoethanolamine) (GPDDA2), EC 3.1.4.46
   Sn-Glycero-3-phosphoethanolamine + H2O → Ethanolamine + Glycerol 3-phosphate + H+  (cytosol)
   Genes: WP_043187006.1 or WP_043190395.1

75. 2-acyl-glycerophospho-ethanolamine acyltransferase (n-C16:0) (2AGPEAT160), EC 2.3.1.40
   2-Acyl-sn-glycero-3-phosphoethanolamine (n-C16:0) + ATP + Hexadecanoate (n-C16:0) → AMP + Phosphatidylethanolamine (dihexadecanoyl, n-C16:0) + Diphosphate  (cytosol)
   Genes: WP_052393520.1

76. Lysophospholipase L2 (2-acylglycerophosphoethanolamine, n-C18:0) (LPLIPAL2E180), EC 3.1.1.5
   2-Acyl-sn-glycero-3-phosphoethanolamine (n-C18:0) + H2O → Sn-Glycero-3-phosphoethanolamine + H+ + Octadecanoate (n-C18:0)  (cytosol)
   Genes: WP_043192291.1

77. 2-acyl-glycerophospho-ethanolamine acyltransferase (n-C18:0) (2AGPEAT180), EC 2.3.1.40
   2-Acyl-sn-glycero-3-phosphoethanolamine (n-C18:0) + ATP + Octadecanoate (n-C18:0) → AMP + Phosphatidylethanolamine (dioctadecanoyl, n-C18:0) + Diphosphate  (cytosol)
   Genes: WP_052393520.1

78. Phosphatidylglycerol phosphate phosphatase (periplasm, n-C14:0) (PGPP120pp), EC 3.1.3.27
   H2O + Phosphatidylglycerophosphate (didodecanoyl, n-C12:0) → Phosphatidylglycerol (didodecanoyl, n-C12:0) + Phosphate  (periplasm)
   Genes: WP_043192588.1

79. Cardiolipin synthase (periplasmic, n-C12:0) (CLPNS120pp)
   2 Phosphatidylglycerol (didodecanoyl, n-C12:0) ⇌ Cardiolipin (tetradodecanoyl, n-C12:0) + Glycerol  (periplasm)
   Genes: WP_043186937.1 or WP_043190164.1 or WP_043192077.1 or WP_043192198.1

80. Cardiolipin hydrolase (periplasm, n-C12:0) (CLPNH120pp)
   Cardiolipin (tetradodecanoyl, n-C12:0) + H2O → H+ + 1,2-didodecanoyl-sn-glycerol 3-phosphate + Phosphatidylglycerol (didodecanoyl, n-C12:0)  (periplasm)

81. Phospholipase A2 (phosphatidate, n-C12:0) (periplasm) (PLIPA2A120pp), EC 3.1.1.4
   H2O + 1,2-didodecanoyl-sn-glycerol 3-phosphate → 1-dodecanoyl-sn-glycerol 3-phosphate + Dodecanoate (n-C12:0) + H+  (periplasm)

82. Lysophospholipase L1 (2-acylglycerophosphotidate, n-C12:0) (periplasm) (LPLIPAL1A120pp), EC 3.1.1.5
   1-dodecanoyl-sn-glycerol 3-phosphate + H2O → Dodecanoate (n-C12:0) + Glycerol 3-phosphate + H+  (periplasm)
   Genes: WP_043185727.1

83. Cardiolipin synthase (periplasmic, n-C14:0) (CLPNS140pp)
   2 Phosphatidylglycerol (ditetradecanoyl, n-C14:0) ⇌ Cardiolipin (tetratetradecanoyl, n-C14:0) + Glycerol  (periplasm)
   Genes: WP_043186937.1 or WP_043190164.1 or WP_043192198.1

84. Cardiolipin hydrolase (periplasm, n-C14:0) (CLPNH140pp)
   Cardiolipin (tetratetradecanoyl, n-C14:0) + H2O → H+ + 1,2-ditetradecanoyl-sn-glycerol 3-phosphate + Phosphatidylglycerol (ditetradecanoyl, n-C14:0)  (periplasm)

85. Phospholipase A2 (phosphatidate, n-C14:0) (periplasm) (PLIPA2A140pp), EC 3.1.1.4
   H2O + 1,2-ditetradecanoyl-sn-glycerol 3-phosphate → 1-tetradecanoyl-sn-glycerol 3-phosphate + H+ + Tetradecanoate (n-C14:0)  (periplasm)

86. Lysophospholipase L1 (2-acylglycerophosphotidate, n-C14:0) (periplasm) (LPLIPAL1A140pp), EC 3.1.1.5
   1-tetradecanoyl-sn-glycerol 3-phosphate + H2O → Glycerol 3-phosphate + H+ + Tetradecanoate (n-C14:0)  (periplasm)
   Genes: WP_043185727.1

87. Cardiolipin synthase (periplasmic, n-C14:1) (CLPNS141pp)
   2 Phosphatidylglycerol (ditetradec-7-enoyl, n-C14:1) ⇌ Cardiolipin (tetratetradec-7-enoyl, n-C14:1) + Glycerol  (periplasm)
   Genes: WP_043186937.1 or WP_043190164.1 or WP_043192198.1

88. Cardiolipin hydrolase (periplasm, n-C14:1) (CLPNH141pp)
   Cardiolipin (tetratetradec-7-enoyl, n-C14:1) + H2O → H+ + 1,2-ditetradec-7-enoyl-sn-glycerol 3-phosphate + Phosphatidylglycerol (ditetradec-7-enoyl, n-C14:1)  (periplasm)

89. Phospholipase A2 (phosphatidate, n-C14:1) (periplasm) (PLIPA2A141pp), EC 3.1.1.4
   H2O + 1,2-ditetradec-7-enoyl-sn-glycerol 3-phosphate → 1-tetradec-7-enoyl-sn-glycerol 3-phosphate + H+ + Tetradecenoate (n-C14:1)  (periplasm)

90. Lysophospholipase L1 (2-acylglycerophosphotidate, n-C14:1) (periplasm) (LPLIPAL1A141pp), EC 3.1.1.5
   1-tetradec-7-enoyl-sn-glycerol 3-phosphate + H2O → Glycerol 3-phosphate + H+ + Tetradecenoate (n-C14:1)  (periplasm)
   Genes: WP_043185727.1

91. Cardiolipin synthase (periplasmic, n-C16:0) (CLPNS160pp)
   2 Phosphatidylglycerol (dihexadecanoyl, n-C16:0) ⇌ Cardiolipin (tetrahexadecanoyl, n-C16:0) + Glycerol  (periplasm)
   Genes: WP_043186937.1 or WP_043190164.1 or WP_043192077.1 or WP_043192198.1

92. Cardiolipin hydrolase (periplasm, n-C16:0) (CLPNH160pp)
   Cardiolipin (tetrahexadecanoyl, n-C16:0) + H2O → H+ + 1,2-dihexadecanoyl-sn-glycerol 3-phosphate + Phosphatidylglycerol (dihexadecanoyl, n-C16:0)  (periplasm)

93. Phospholipase A2 (phosphatidate, n-C16:0) (periplasm) (PLIPA2A160pp), EC 3.1.1.4
   H2O + 1,2-dihexadecanoyl-sn-glycerol 3-phosphate → 1-hexadecanoyl-sn-glycerol 3-phosphate + H+ + Hexadecanoate (n-C16:0)  (periplasm)

94. Lysophospholipase L1 (2-acylglycerophosphotidate, n-C16:0) (periplasm) (LPLIPAL1A160pp), EC 3.1.1.5
   1-hexadecanoyl-sn-glycerol 3-phosphate + H2O → Glycerol 3-phosphate + H+ + Hexadecanoate (n-C16:0)  (periplasm)
   Genes: WP_043185727.1

95. Cardiolipin synthase (periplasmic, n-C16:1) (CLPNS161pp)
   2 Phosphatidylglycerol (dihexadec-9-enoyl, n-C16:1) ⇌ Cardiolipin (tetrahexadec-9-enoyl, n-C16:1) + Glycerol  (periplasm)
   Genes: WP_043186937.1 or WP_043190164.1 or WP_043192077.1 or WP_043192198.1

96. Cardiolipin hydrolase (periplasm, n-C16:1) (CLPNH161pp)
   Cardiolipin (tetrahexadec-9-enoyl, n-C16:1) + H2O → H+ + 1,2-dihexadec-9-enoyl-sn-glycerol 3-phosphate + Phosphatidylglycerol (dihexadec-9-enoyl, n-C16:1)  (periplasm)

97. Phospholipase A2 (phosphatidate, n-C16:1) (periplasm) (PLIPA2A161pp)
   H2O + 1,2-dihexadec-9-enoyl-sn-glycerol 3-phosphate → 1-hexadec-9-enoyl-sn-glycerol 3-phosphate + H+ + Hexadecenoate (n-C16:1)  (periplasm)

98. Lysophospholipase L1 (2-acylglycerophosphotidate, n-C16:1) (periplasm) (LPLIPAL1A161pp)
   1-hexadec-9-enoyl-sn-glycerol 3-phosphate + H2O → Glycerol 3-phosphate + H+ + Hexadecenoate (n-C16:1)  (periplasm)
   Genes: WP_043185727.1

99. Cardiolipin synthase (periplasmic, n-C18:0) (CLPNS180pp)
   2 Phosphatidylglycerol (dioctadecanoyl, n-C18:0) ⇌ Cardiolipin (tetraoctadecanoyl, n-C18:0) + Glycerol  (periplasm)
   Genes: WP_043186937.1 or WP_043190164.1 or WP_043192077.1 or WP_043192198.1

100. Cardiolipin hydrolase (periplasm, n-C18:0) (CLPNH180pp)
   Cardiolipin (tetraoctadecanoyl, n-C18:0) + H2O → H+ + 1,2-dioctadecanoyl-sn-glycerol 3-phosphate + Phosphatidylglycerol (dioctadecanoyl, n-C18:0)  (periplasm)

101. Phospholipase A2 (phosphatidate, n-C18:0) (periplasm) (PLIPA2A180pp), EC 3.1.1.4
   H2O + 1,2-dioctadecanoyl-sn-glycerol 3-phosphate → 1-octadecanoyl-sn-glycerol 3-phosphate + H+ + Octadecanoate (n-C18:0)  (periplasm)

102. Lysophospholipase L1 (2-acylglycerophosphotidate, n-C18:0) (periplasm) (LPLIPAL1A180pp), EC 3.1.1.5
   1-octadecanoyl-sn-glycerol 3-phosphate + H2O → Glycerol 3-phosphate + H+ + Octadecanoate (n-C18:0)  (periplasm)
   Genes: WP_043185727.1

103. Cardiolipin synthase (periplasmic, n-C18:1) (CLPNS181pp)
   2 Phosphatidylglycerol (dioctadec-11-enoyl, n-C18:1) ⇌ Cardiolipin (tetraoctadec-11-enoyl, n-C18:1) + Glycerol  (periplasm)
   Genes: WP_043186937.1 or WP_043190164.1 or WP_043192077.1 or WP_043192198.1

104. Cardiolipin hydrolase (periplasm, n-C18:1) (CLPNH181pp)
   Cardiolipin (tetraoctadec-11-enoyl, n-C18:1) + H2O → H+ + 1,2-dioctadec-11-enoyl-sn-glycerol 3-phosphate + Phosphatidylglycerol (dioctadec-11-enoyl, n-C18:1)  (periplasm)

105. Phospholipase A2 (phosphatidate, n-C18:1) (periplasm) (PLIPA2A181pp)
   H2O + 1,2-dioctadec-11-enoyl-sn-glycerol 3-phosphate → 1-octadec-11-enoyl-sn-glycerol 3-phosphate + H+ + Octadecenoate (n-C18:1)  (periplasm)

106. Lysophospholipase L1 (2-acylglycerophosphotidate, n-C18:1) (periplasm) (LPLIPAL1A181pp)
   1-octadec-11-enoyl-sn-glycerol 3-phosphate + H2O → Glycerol 3-phosphate + H+ + Octadecenoate (n-C18:1)  (periplasm)
   Genes: WP_043185727.1

107. Phospholipase A2 (phosphatidylglycerol, n-C18:1) (periplasm) (PLIPA2G181pp)
   H2O + Phosphatidylglycerol (dioctadec-11-enoyl, n-C18:1) → 1-Acyl-sn-glycero-3-phosphoglycerol (n-C18:1) + H+ + Octadecenoate (n-C18:1)  (periplasm)

108. Lysophospholipase L1 (2-acylglycerophosphoglycerol, n-C18:1) (periplasm) (LPLIPAL1G181pp)
   1-Acyl-sn-glycero-3-phosphoglycerol (n-C18:1) + H2O → Glycerophosphoglycerol + H+ + Octadecenoate (n-C18:1)  (periplasm)
   Genes: WP_043185727.1

109. Phosphatidylglycerol phosphate phosphatase (periplasm, n-C16:0) (PGPP160pp), EC 3.1.3.27
   H2O + Phosphatidylglycerophosphate (dihexadecanoyl, n-C16:0) → Phosphatidylglycerol (dihexadecanoyl, n-C16:0) + Phosphate  (periplasm)
   Genes: WP_043192588.1

110. Phosphatidylglycerol phosphate phosphatase (periplasm, n-C16:1) (PGPP161pp), EC 3.1.3.27
   H2O + Phosphatidylglycerophosphate (dihexadec-9-enoyl, n-C16:1) → Phosphatidylglycerol (dihexadec-9-enoyl, n-C16:1) + Phosphate  (periplasm)
   Genes: WP_043192588.1

111. Phosphatidylglycerol phosphate phosphatase (periplasm, n-C18:0) (PGPP180pp), EC 3.1.3.27
   H2O + Phosphatidylglycerophosphate (dioctadecanoyl, n-C18:0) → Phosphatidylglycerol (dioctadecanoyl, n-C18:0) + Phosphate  (periplasm)
   Genes: WP_043192588.1

112. Phosphatidylglycerol phosphate phosphatase (periplasm, n-C18:1) (PGPP181pp), EC 3.1.3.27
   H2O + Phosphatidylglycerophosphate (dioctadec-11-enoyl, n-C18:1) → Phosphatidylglycerol (dioctadec-11-enoyl, n-C18:1) + Phosphate  (periplasm)
   Genes: WP_043192588.1

113. Phospholipase A1 (phosphatidylethanolamine, n-C14:0) (periplasm) (PLIPA1E140pp)
   H2O + Phosphatidylethanolamine (ditetradecanoyl, n-C14:0) → 2-Acyl-sn-glycero-3-phosphoethanolamine (n-C14:0) + H+ + Tetradecanoate (n-C14:0)  (periplasm)

114. Phospholipase A1 (phosphatidylethanolamine, n-C14:1) (periplasm) (PLIPA1E141pp)
   H2O + Phosphatidylethanolamine (ditetradec-7-enoyl, n-C14:1) → 2-Acyl-sn-glycero-3-phosphoethanolamine (n-C14:1) + H+ + Tetradecenoate (n-C14:1)  (periplasm)

115. Phospholipase A1 (phosphatidylethanolamine, n-C16:0) (periplasm) (PLIPA1E160pp), EC 3.1.1.32
   H2O + Phosphatidylethanolamine (dihexadecanoyl, n-C16:0) → 2-Acyl-sn-glycero-3-phosphoethanolamine (n-C16:0) + H+ + Hexadecanoate (n-C16:0)  (periplasm)

116. Phospholipase A1 (phosphatidylethanolamine, n-C18:0) (periplasm) (PLIPA1E180pp), EC 3.1.1.32
   H2O + Phosphatidylethanolamine (dioctadecanoyl, n-C18:0) → 2-Acyl-sn-glycero-3-phosphoethanolamine (n-C18:0) + H+ + Octadecanoate (n-C18:0)  (periplasm)

117. Phospholipase A2 (phosphatidylethanolamine, n-C12:0) (periplasm) (PLIPA2E120pp)
   H2O + Phosphatidylethanolamine (didodecanoyl, n-C12:0) → 1-Acyl-sn-glycero-3-phosphoethanolamine (n-C12:0) + Dodecanoate (n-C12:0) + H+  (periplasm)

118. Lysophospholipase L1 (2-acylglycerophosphoethanolamine, n-C12:0) (periplasm) (LPLIPAL1E120pp)
   1-Acyl-sn-glycero-3-phosphoethanolamine (n-C12:0) + H2O → Dodecanoate (n-C12:0) + Sn-Glycero-3-phosphoethanolamine + H+  (periplasm)
   Genes: WP_043185727.1

Genes: WP_052393520.1, WP_043185221.1, WP_084139694.1, WP_043186929.1, WP_043192000.1, WP_043192458.1, WP_043186937.1, WP_043190164.1, WP_043192077.1, WP_043192198.1, WP_043185166.1, WP_043185091.1, WP_043193120.1, WP_043187006.1, WP_043190395.1, WP_043185727.1, WP_043192291.1, WP_043192588.1, WP_043190446.1, WP_052393433.1, WP_043190694.1